A KEGG organism pathway
Organism: Brevibacillus aydinogluensis (Prokaryotes > Bacteria > Bacilli > Brevibacillus)
Derived from the reference map by orthology, which does not show that the pathway is active here.
Only part of this genome's gene assignments is listed here.

Reactions
D-Ornithine <=> 5-Amino-2-oxopentanoic acid. D-Ornithine + 2-Oxo acid <=> 5-Amino-2-oxopentanoic acid + D-Amino acid (R02459, EC 2.6.1.21). Catalysed by D-alanine transaminase: dat (BSPP4475_11840).
D-Arginine <=> 5-Guanidino-2-oxopentanoate. D-Arginine + 2-Oxo acid <=> 5-Guanidino-2-oxopentanoate + D-Amino acid (R02924, EC 2.6.1.21). Catalysed by D-alanine transaminase: dat.
L-Arginine <=> D-Arginine (R00567, EC 5.1.1.10). Catalysed by amino-acid racemase: BSPP4475_14555.
L-Alanine <=> D-Alanine (R00401, EC 5.1.1.1). Catalysed by alanine racemase: alr (BSPP4475_18605).
D-Alanine <=> Pyruvate. D-Alanine + 2-Oxoglutarate <=> Pyruvate + D-Glutamate (R01148, EC 2.6.1.21). Catalysed by D-alanine transaminase: dat.
D-Alanine => D-Alanyl-D-alanine. ATP + 2 D-Alanine <=> ADP + Orthophosphate + D-Alanyl-D-alanine (R01150, EC 6.3.2.4). Catalysed by D-alanine-D-alanine ligase: BSPP4475_13050.
D-Alanine <=> Pyruvate. D-Amino acid + Pyruvate <=> 2-Oxo acid + D-Alanine (R01344, EC 2.6.1.21). Catalysed by D-alanine transaminase: dat.
L-Glutamine <=> D-Glutamine (R00579, EC 5.1.1.10). Catalysed by amino-acid racemase: BSPP4475_14555.
D-Glutamine => D-Glutamate. D-Glutamine + H2O <=> D-Glutamate + Ammonia (R01579, EC 3.5.1.2). Catalysed by phosphoribosylformylglycinamidine synthase subunit PurQ / glutaminase: purQ (BSPP4475_18035).
D-Glutamate => UDP-N-acetylmuramoyl-L-alanyl-D-glutamate. ATP + UDP-N-acetylmuramoyl-L-alanine + D-Glutamate <=> ADP + Orthophosphate + UDP-N-acetylmuramoyl-L-alanyl-D-glutamate (R02783, EC 6.3.2.9). Catalysed by UDP-N-acetylmuramoylalanine--D-glutamate ligase: murD (BSPP4475_06580).
L-Glutamate <=> D-Glutamate (R00260, EC 5.1.1.3). Catalysed by glutamate racemase: racE (BSPP4475_14195).
L-Serine <=> D-Serine (R00589, EC 5.1.1.10). Catalysed by amino-acid racemase: BSPP4475_14555.
L-Ornithine <=> D-Ornithine (R00672, EC 5.1.1.10). Catalysed by amino-acid racemase: BSPP4475_14555.
D-Phenylalanine <=> Phenylpyruvate. D-Phenylalanine + 2-Oxoglutarate <=> Phenylpyruvate + D-Glutamate (R01582, EC 2.6.1.21). Catalysed by D-alanine transaminase: dat.
L-Cysteine <=> D-Cysteine (R00903, EC 5.1.1.10). Catalysed by amino-acid racemase: BSPP4475_14555.
LL-2,6-Diaminoheptanedioate <=> meso-2,6-Diaminoheptanedioate (R02735, EC 5.1.1.7). Catalysed by diaminopimelate epimerase: dapF (BSPP4475_05355).
meso-2,6-Diaminoheptanedioate => L-Lysine. meso-2,6-Diaminoheptanedioate <=> L-Lysine + CO2 (R00451, EC 4.1.1.20). Catalysed by diaminopimelate decarboxylase: lysA (BSPP4475_11335).
L-Lysine <=> D-Lysine (R00460, EC 5.1.1.10). Catalysed by amino-acid racemase: BSPP4475_14555.
D-Lysine => 6-Amino-2-oxohexanoate. D-Lysine + 2-Oxo acid <=> 6-Amino-2-oxohexanoate + D-Amino acid (R02851, EC 2.6.1.21). Catalysed by D-alanine transaminase: dat.

The pathway described above: D-Amino acid metabolism - Brevibacillus aydinogluensis
KEGG pathway bayd00470
Class: Metabolism > Metabolism of other amino acids
